Pathway: Cyanoamino acid metabolism - Porphyromonas gingivalis TDC60
KEGG pathway pgt00460
Organism: Porphyromonas gingivalis TDC60 (Prokaryotes > Bacteria > Bacteroidota > Porphyromonas)
Projected from a reference pathway through KEGG orthologs, so not all of it need apply to this organism.
Class: Metabolism > Metabolism of other amino acids

Reactions
* L-Asparagine => L-Aspartate. L-Asparagine + H2O <=> L-Aspartate + Ammonia (R00485, EC 3.5.1.1). Catalysed by L-asparaginase: ansA (PGTDC60_1300).
* Glycine <=> L-Serine. 5,10-Methylenetetrahydrofolate + Glycine + H2O <=> Tetrahydrofolate + L-Serine (R00945, EC 2.1.2.1). Catalysed by glycine hydroxymethyltransferase: glyA (PGTDC60_0039).
